Pathway: Lipoic acid metabolism - Falco peregrinus (peregrine falcon)
KEGG pathway fpg00785
Organism: Falco peregrinus (peregrine falcon) (Eukaryotes > Animals > Birds > Falconiformes)
Genes are placed on KEGG's reference pathway by orthology. The organism may not use every step.
Class: Metabolism > Metabolism of cofactors and vitamins

Pyruvate oxidation, pyruvate => acetyl-CoA (module M00307, complete in this genome):
(1) Pyruvate + Thiamin diphosphate => 2-(alpha-Hydroxyethyl)thiamine diphosphate. Pyruvate + Thiamin diphosphate <=> 2-(alpha-Hydroxyethyl)thiamine diphosphate + CO2 (R00014, EC 1.2.4.1). Catalysed by pyruvate dehydrogenase E1 component subunit alpha: PDHA1 (101915371); pyruvate dehydrogenase E1 component subunit beta: PDHB (101922460).
(2) 2-(alpha-Hydroxyethyl)thiamine diphosphate + Enzyme N6-(lipoyl)lysine <=> [Dihydrolipoyllysine-residue acetyltransferase] S-acetyldihydrolipoyllysine + Thiamin diphosphate (R03270, EC 1.2.4.1). Catalysed by pyruvate dehydrogenase E1 component subunit alpha: PDHA1; pyruvate dehydrogenase E1 component subunit beta: PDHB.
(3) [Dihydrolipoyllysine-residue acetyltransferase] S-acetyldihydrolipoyllysine => Acetyl-CoA + Enzyme N6-(dihydrolipoyl)lysine. Acetyl-CoA + Enzyme N6-(dihydrolipoyl)lysine <=> CoA + [Dihydrolipoyllysine-residue acetyltransferase] S-acetyldihydrolipoyllysine (R02569, EC 2.3.1.12). Catalysed by pyruvate dehydrogenase E2 component (dihydrolipoyllysine-residue acetyltransferase): DLAT (101914870).
- Alternative to steps 1-3: Pyruvate => Acetyl-CoA. Pyruvate + CoA + NAD+ <=> Acetyl-CoA + CO2 + NADH + H+ (R00209, EC 1.2.1.104). Catalysed by pyruvate dehydrogenase E1 component subunit alpha: PDHA1; pyruvate dehydrogenase E1 component subunit beta: PDHB; dihydrolipoyl dehydrogenase: DLD (101913453); pyruvate dehydrogenase E2 component (dihydrolipoyllysine-residue acetyltransferase): DLAT.
(4) Enzyme N6-(dihydrolipoyl)lysine <=> Enzyme N6-(lipoyl)lysine. Enzyme N6-(dihydrolipoyl)lysine + NAD+ <=> Enzyme N6-(lipoyl)lysine + NADH + H+ (R07618, EC 1.8.1.4). Catalysed by dihydrolipoyl dehydrogenase: DLD.

Glycine cleavage system (module M00621, complete in this genome):
(1) Glycine + Lipoylprotein <=> [Protein]-S8-aminomethyldihydrolipoyllysine + CO2 (R03425, EC 1.4.4.2). Catalysed by glycine cleavage system P protein (glycine dehydrogenase): GLDC (101917872).
(2) [Protein]-S8-aminomethyldihydrolipoyllysine + Tetrahydrofolate <=> Dihydrolipoylprotein + 5,10-Methylenetetrahydrofolate + Ammonia (R04125, EC 2.1.2.10). Catalysed by glycine cleavage system T protein (aminomethyltransferase): AMT (101919118).
(3) Dihydrolipoylprotein <=> Lipoylprotein. Dihydrolipoylprotein + NAD+ <=> Lipoylprotein + NADH + H+ (R03815, EC 1.8.1.4). Catalysed by dihydrolipoyl dehydrogenase: DLD.
(4) From the substrate of step 2: Glycine + Tetrahydrofolate => Ammonia + 5,10-Methylenetetrahydrofolate. Glycine + Tetrahydrofolate + NAD+ <=> 5,10-Methylenetetrahydrofolate + Ammonia + CO2 + NADH + H+ (R01221, EC 1.4.1.27). Catalysed by glycine cleavage system P protein (glycine dehydrogenase): GLDC; dihydrolipoyl dehydrogenase: DLD; glycine cleavage system T protein (aminomethyltransferase): AMT; glycine cleavage system H protein: GCSH (101916073).

Lipoic acid biosynthesis, plants and bacteria, octanoyl-ACP => dihydrolipoyl-E2/H (module M00881, partly present):
(1) Octanoyl-[acp] => [Lipoyl-carrier protein E2]-N6-octanoyl-L-lysine. Octanoyl-[acp] + Lipoyl-carrier protein E2 <=> [Lipoyl-carrier protein E2]-N6-octanoyl-L-lysine + Acyl-carrier protein (R12427, EC 2.3.1.181). Catalysed by lipoyltransferase 1: LIPT1 (101918243).
(2) [Lipoyl-carrier protein E2]-N6-octanoyl-L-lysine => Enzyme N6-(dihydrolipoyl)lysine. [Lipoyl-carrier protein E2]-N6-octanoyl-L-lysine + [Fe-S] cluster scaffold protein carrying a [4Fe-4S]2+ cluster + 2 S-Adenosyl-L-methionine + 2 Reduced [2Fe-2S] ferredoxin + 8 H+ <=> Enzyme N6-(dihydrolipoyl)lysine + [Fe-S] cluster scaffold protein + 2 Hydrogen sulfide + 4 Fe2+ + 2 L-Methionine + 2 5'-Deoxyadenosine + 2 Oxidized [2Fe-2S] ferredoxin (R12423, EC 2.8.1.8). Catalysed by lipoyl synthase: LIAS (101920843).
(3) From the substrate of step 1: Octanoyl-[acp] => [Glycine cleavage system H]-N6-octanoyl-L-lysine. Reaction R12428. No gene is listed for this step.
(4) [Glycine cleavage system H]-N6-octanoyl-L-lysine => Dihydrolipoylprotein. [Glycine cleavage system H]-N6-octanoyl-L-lysine + [Fe-S] cluster scaffold protein carrying a [4Fe-4S]2+ cluster + 2 S-Adenosyl-L-methionine + 2 Reduced [2Fe-2S] ferredoxin + 8 H+ <=> Dihydrolipoylprotein + [Fe-S] cluster scaffold protein + 2 Hydrogen sulfide + 4 Fe2+ + 2 L-Methionine + 2 5'-Deoxyadenosine + 2 Oxidized [2Fe-2S] ferredoxin (R12424, EC 2.8.1.8). Catalysed by lipoyl synthase: LIAS.

Further reactions:
- Dihydrolipoylprotein => Enzyme N6-(dihydrolipoyl)lysine. Dihydrolipoylprotein + Lipoyl-carrier protein E2 <=> Glycine cleavage system H + Enzyme N6-(dihydrolipoyl)lysine (R12432, EC 2.3.1.204). Catalysed by lipoyltransferase 1: LIPT1.
- Links Enzyme N6-(dihydrolipoyl)lysine + 2-Methylpropanoyl-CoA and [Dihydrolipoyllysine-residue (2-methylpropanoyl)transferase] S-(2-methylpropanoyl)dihydrolipoyllysine. 2-Methylpropanoyl-CoA + Enzyme N6-(dihydrolipoyl)lysine <=> CoA + [Dihydrolipoyllysine-residue (2-methylpropanoyl)transferase] S-(2-methylpropanoyl)dihydrolipoyllysine (R02662, EC 2.3.1.168). Catalysed by 2-oxoisovalerate dehydrogenase E2 component (dihydrolipoyl transacylase): DBT (101920774).
- Links Enzyme N6-(dihydrolipoyl)lysine + (S)-2-Methylbutanoyl-CoA and [Dihydrolipoyllysine-residue (2-methylpropanoyl)transferase] S-(2-methylbutanoyl)dihydrolipoyllysine. (S)-2-Methylbutanoyl-CoA + Enzyme N6-(dihydrolipoyl)lysine <=> CoA + [Dihydrolipoyllysine-residue (2-methylpropanoyl)transferase] S-(2-methylbutanoyl)dihydrolipoyllysine (R03174, EC 2.3.1.168). Catalysed by 2-oxoisovalerate dehydrogenase E2 component (dihydrolipoyl transacylase): DBT.
- Links Enzyme N6-(dihydrolipoyl)lysine + 3-Methylbutanoyl-CoA and [Dihydrolipoyllysine-residue (2-methylpropanoyl)transferase] S-(3-methylbutanoyl)dihydrolipoyllysine. 3-Methylbutanoyl-CoA + Enzyme N6-(dihydrolipoyl)lysine <=> CoA + [Dihydrolipoyllysine-residue (2-methylpropanoyl)transferase] S-(3-methylbutanoyl)dihydrolipoyllysine (R04097, EC 2.3.1.168). Catalysed by 2-oxoisovalerate dehydrogenase E2 component (dihydrolipoyl transacylase): DBT.
- 2-Oxoglutarate + Thiamin diphosphate => 3-Carboxy-1-hydroxypropyl-ThPP. 2-Oxoglutarate + Thiamin diphosphate <=> 3-Carboxy-1-hydroxypropyl-ThPP + CO2 (R00621, EC 1.2.4.2). Catalysed by 2-oxoglutarate dehydrogenase E1 component: OGDHL (101920361), OGDH (101924442).
- 3-Carboxy-1-hydroxypropyl-ThPP + Enzyme N6-(lipoyl)lysine <=> [Dihydrolipoyllysine-residue succinyltransferase] S-succinyldihydrolipoyllysine + Thiamin diphosphate (R03316, EC 1.2.4.2). Catalysed by 2-oxoglutarate dehydrogenase E1 component: OGDHL, OGDH.
- Links Thiamin diphosphate + 3-Methyl-2-oxobutanoic acid and 2-Methyl-1-hydroxypropyl-ThPP. 3-Methyl-2-oxobutanoic acid + Thiamin diphosphate <=> 2-Methyl-1-hydroxypropyl-ThPP + CO2 (R07599, EC 1.2.4.4). Catalysed by 2-oxoisovalerate dehydrogenase E1 component subunit alpha: BCKDHA (101913651); 2-oxoisovalerate dehydrogenase E1 component subunit beta: BCKDHB (101918832).
- Links 2-Methyl-1-hydroxypropyl-ThPP + Enzyme N6-(lipoyl)lysine and Thiamin diphosphate + [Dihydrolipoyllysine-residue (2-methylpropanoyl)transferase] S-(2-methylpropanoyl)dihydrolipoyllysine. 2-Methyl-1-hydroxypropyl-ThPP + Enzyme N6-(lipoyl)lysine <=> [Dihydrolipoyllysine-residue (2-methylpropanoyl)transferase] S-(2-methylpropanoyl)dihydrolipoyllysine + Thiamin diphosphate (R07600, EC 1.2.4.4). Catalysed by 2-oxoisovalerate dehydrogenase E1 component subunit alpha: BCKDHA; 2-oxoisovalerate dehydrogenase E1 component subunit beta: BCKDHB.
- Links Thiamin diphosphate + 4-Methyl-2-oxopentanoate and 3-Methyl-1-hydroxybutyl-ThPP. 4-Methyl-2-oxopentanoate + Thiamin diphosphate <=> 3-Methyl-1-hydroxybutyl-ThPP + CO2 (R07601, EC 1.2.4.4). Catalysed by 2-oxoisovalerate dehydrogenase E1 component subunit alpha: BCKDHA; 2-oxoisovalerate dehydrogenase E1 component subunit beta: BCKDHB.
- Links 3-Methyl-1-hydroxybutyl-ThPP + Enzyme N6-(lipoyl)lysine and Thiamin diphosphate + [Dihydrolipoyllysine-residue (2-methylpropanoyl)transferase] S-(3-methylbutanoyl)dihydrolipoyllysine. 3-Methyl-1-hydroxybutyl-ThPP + Enzyme N6-(lipoyl)lysine <=> [Dihydrolipoyllysine-residue (2-methylpropanoyl)transferase] S-(3-methylbutanoyl)dihydrolipoyllysine + Thiamin diphosphate (R07602, EC 1.2.4.4). Catalysed by 2-oxoisovalerate dehydrogenase E1 component subunit alpha: BCKDHA; 2-oxoisovalerate dehydrogenase E1 component subunit beta: BCKDHB.
- Links Thiamin diphosphate + (S)-3-Methyl-2-oxopentanoic acid and 2-Methyl-1-hydroxybutyl-ThPP. (S)-3-Methyl-2-oxopentanoic acid + Thiamin diphosphate <=> 2-Methyl-1-hydroxybutyl-ThPP + CO2 (R07603, EC 1.2.4.4). Catalysed by 2-oxoisovalerate dehydrogenase E1 component subunit alpha: BCKDHA; 2-oxoisovalerate dehydrogenase E1 component subunit beta: BCKDHB.
- Links 2-Methyl-1-hydroxybutyl-ThPP + Enzyme N6-(lipoyl)lysine and Thiamin diphosphate + [Dihydrolipoyllysine-residue (2-methylpropanoyl)transferase] S-(2-methylbutanoyl)dihydrolipoyllysine. 2-Methyl-1-hydroxybutyl-ThPP + Enzyme N6-(lipoyl)lysine <=> [Dihydrolipoyllysine-residue (2-methylpropanoyl)transferase] S-(2-methylbutanoyl)dihydrolipoyllysine + Thiamin diphosphate (R07604, EC 1.2.4.4). Catalysed by 2-oxoisovalerate dehydrogenase E1 component subunit alpha: BCKDHA; 2-oxoisovalerate dehydrogenase E1 component subunit beta: BCKDHB.
- Thiamin diphosphate + 2-Oxoadipate => 4-Carboxy-1-hydroxybutyryl-ThPP. 2-Oxoadipate + Thiamin diphosphate <=> 4-Carboxy-1-hydroxybutyryl-ThPP + CO2 (R13166, EC 1.2.4.-). Catalysed by 2-oxoadipate dehydrogenase E1 component: DHTKD1 (101914531).
- 4-Carboxy-1-hydroxybutyryl-ThPP + Enzyme N6-(lipoyl)lysine <=> [Dihydrolipoyllysine-residue succinyltransferase] S-glutaryldihydrolipoyllysine + Thiamin diphosphate (R13167, EC 1.2.4.-). Catalysed by 2-oxoadipate dehydrogenase E1 component: DHTKD1.
- [Dihydrolipoyllysine-residue succinyltransferase] S-glutaryldihydrolipoyllysine => Enzyme N6-(dihydrolipoyl)lysine + Glutaryl-CoA. Glutaryl-CoA + Enzyme N6-(dihydrolipoyl)lysine <=> CoA + [Dihydrolipoyllysine-residue succinyltransferase] S-glutaryldihydrolipoyllysine (R02571, EC 2.3.1.61). Catalysed by 2-oxoglutarate dehydrogenase E2 component (dihydrolipoamide succinyltransferase): DLST (101911950).
- [Dihydrolipoyllysine-residue succinyltransferase] S-succinyldihydrolipoyllysine => Succinyl-CoA + Enzyme N6-(dihydrolipoyl)lysine. Succinyl-CoA + Enzyme N6-(dihydrolipoyl)lysine <=> CoA + [Dihydrolipoyllysine-residue succinyltransferase] S-succinyldihydrolipoyllysine (R02570, EC 2.3.1.61). Catalysed by 2-oxoglutarate dehydrogenase E2 component (dihydrolipoamide succinyltransferase): DLST.
- Lipoyl-AMP => Enzyme N6-(lipoyl)lysine. Lipoyl-AMP + Lipoyl-carrier protein E2 <=> Enzyme N6-(lipoyl)lysine + AMP (R12450). Catalysed by lipoyltransferase 1: LIPT1.

Modules complete in this genome:
- Glycine cleavage system (M00621)
- Pyruvate oxidation, pyruvate => acetyl-CoA (M00307)
